Pathway: Fatty acid degradation - Borreliella yangtzensis
KEGG pathway byn00071
Organism: Borreliella yangtzensis (Prokaryotes > Bacteria > Spirochaetota > Borreliella)
The steps and any description are KEGG's general ones. This genome's genes are matched to them by orthology.
Class: Metabolism > Lipid metabolism

[Reactions]
* 3-Oxohexanoyl-CoA <=> Butanoyl-CoA + Acetyl-CoA. Acetyl-CoA + Butanoyl-CoA <=> CoA + 3-Oxohexanoyl-CoA (R01177, EC 2.3.1.9). Catalysed by acetyl-CoA C-acetyltransferase: QIA34_01100.
* Acetoacetyl-CoA <=> Acetyl-CoA. 2 Acetyl-CoA <=> CoA + Acetoacetyl-CoA (R00238, EC 2.3.1.9). Catalysed by acetyl-CoA C-acetyltransferase: QIA34_01100.
* Hexadecanoic acid <=> Palmitoyl-CoA. ATP + Hexadecanoic acid + CoA <=> AMP + Palmitoyl-CoA + Diphosphate (R01280, EC 6.2.1.3). Catalysed by long-chain-fatty-acid---CoA ligase: QIA34_01240, QIA34_03515.

[Modules complete in this genome]
* beta-Oxidation, acyl-CoA synthesis (M00086)
